Organism: Rhodococcus coprophilus. Proteins placed by automatic annotation (unreviewed entries).

Sub-pathway: AMP from ADP
Step 1 of 1: adenylate kinase (EC 2.7.4.3). Genes: adk (NCTC10994_03742, A0A2X4XD51)
  AMP + ATP = 2 ADP [RHEA:12973]

Sub-pathway: AMP from adenine
Step 1 of 1: adenine phosphoribosyltransferase (EC 2.4.2.7). Genes: apt (NCTC10994_00734, A0A2X4TPB7)
  AMP + diphosphate = 5-phospho-alpha-D-ribose 1-diphosphate + adenine [RHEA:16609]

Pathway: AMP biosynthesis via salvage pathway (purine metabolism) in Rhodococcus coprophilus.
